Target: Zfyve16
Organism: Rattus norvegicus (translated from human by orthology)
Identifier: D4ADF6

Regulation collected from pathway and interaction resources:
- Binding partners, no direction known: A0A0G2JZP9 [HPRD, SPIKE; PMID 15231748, 16189514]; Eea1 [HPRD, SPIKE; PMID 14613930]; Ppp1ca [HINT, HPRD, IntAct, Lit-BM-17, SPIKE; PMID 33961781, 15231748, 26186194, 16189514]; Rnf11l2 [HPRD, SPIKE; PMID 15231748, 16189514]; Smad4 [InnateDB, NetPath; PMID 17272273]; Tgfbr1 [InnateDB, NetPath; PMID 17272273]; Tom1 [HINT, HPRD, IntAct, Lit-BM-17; PMID 14613930, 33961781]